One subsystem of EMBL GEMs Xenorhabdus innexi HGB1681 deposited as PTA 6826 in the American Type Culture Collection, a genome-scale metabolic model of Xenorhabdus innexi HGB1681 deposited as PTA 6826 in the American Type Culture Collection: 30 reactions and 27 genes.
The model file names no subsystems; reactions are grouped by the subsystem or pathway that their identifiers have in BiGG, VMH, KEGG or MetaCyc, so a group may be only a fragment of its pathway.

- L-alanine-D-glutamate <=> L-alanine-L-glutamate in the cytosol. L-alanyl-gamma-glutamate epimerase (EC 5.1.1.20), no gene assigned.
- L-alanine-L-glutamate + H2O => L-Alanine + L-Glutamate in the cytosol. L-alanyl-gamma-L-glutamate peptidase (EC 3.4.13.18), encoded by WP_086953928.1.
- H2O + Two disacharide linked murein units, tripeptide crosslinked tetrapeptide (A2pm->D-ala) (middle of chain) => Two linked disacharide tetrapeptide and tripeptide murein units (uncrosslinked, middle of chain) in the periplasm. Murein D,D-endopeptidase (murein3px4p) (periplasm), encoded by WP_086955136.1.
- Two linked disacharide tetrapeptide and tripeptide murein units (uncrosslinked, middle of chain) => N-Acetyl-D-glucosamine(anhydrous)N-Acetylmuramyl-tripeptide + N-Acetyl-D-glucosamine(anhydrous)N-Acetylmuramyl-tetrapeptide in the periplasm. Murein lytic transglycosylase (murein4p3p) (periplasm), encoded by WP_086953056.1 or WP_086953562.1 or WP_086954244.1 or WP_086955274.1 or WP_086955805.1 or WP_086956061.1 or WP_086956432.1 or WP_086956474.1.
- N-Acetyl-D-glucosamine(anhydrous)N-Acetylmuramyl-tripeptide + H2O => L-alanine-D-glutamate-meso-2,6-diaminoheptanedioate + N-Acetyl-D-glucosamine(anhydrous)N-Acetylmuramic acid in the periplasm. N-Acetyl-D-glucosamine(anhydrous)N-Acetylmuramyl-tripeptide amidase (periplasm), encoded by WP_086955097.1 or WP_086955271.1.
- ATP [cytosol] + H2O [cytosol] + L-alanine-D-glutamate-meso-2,6-diaminoheptanedioate [periplasm] => L-alanine-D-glutamate-meso-2,6-diaminoheptanedioate [cytosol] + ADP [cytosol] + H+ [cytosol] + Phosphate [cytosol]. Tripeptide (LalaDgluMdap) transport via ABC system (periplasm), encoded by WP_086953275.1 and WP_086953276.1 and WP_086953277.1 and WP_086953278.1 and WP_086953307.1.
- L-alanine-D-glutamate-meso-2,6-diaminoheptanedioate + ATP + UDP-N-acetylmuramate => ADP + H+ + Phosphate + UDP-N-acetylmuramoyl-L-alanyl-D-gamma-glutamyl-meso-2,6-diaminopimelate in the cytosol. UDP-N-acetylmuramate:L-alanyl-gamma-D-glutamyl-meso-diaminopimelate ligase, encoded by WP_086955125.1.
- N-Acetyl-D-glucosamine(anhydrous)N-Acetylmuramic acid [periplasm] + H+ [periplasm] => N-Acetyl-D-glucosamine(anhydrous)N-Acetylmuramic acid [cytosol] + H+ [cytosol]. GlcNAc-anhMurNAc transport in via proton symport (periplasm), encoded by WP_086955400.1.
- N-Acetyl-D-glucosamine(anhydrous)N-Acetylmuramic acid + H2O => N-Acetyl-D-glucosamine + 1,6-anhydrous-N-Acetylmuramate in the cytosol. N-Acetyl-D-glucosamine(anhydrous)N-Acetylmuramyl beta -1,4-N-acetylglucosaminidase, encoded by WP_086953519.1.
- N-Acetyl-D-glucosamine + ATP => N-Acetyl-D-glucosamine 6-phosphate + ADP + H+ in the cytosol. N-acetylglucosamine kinase (EC 2.7.1.59), no gene assigned.
- 1,6-anhydrous-N-Acetylmuramate + ATP + H2O => N-acetylmuramate 6-phosphate + ADP + H+ in the cytosol. 1,6-anhydrous-N-Acetylmuramate kinase, encoded by WP_086953364.1.
- N-Acetyl-D-glucosamine(anhydrous)N-Acetylmuramyl-tripeptide [periplasm] + H+ [periplasm] => N-Acetyl-D-glucosamine(anhydrous)N-Acetylmuramyl-tripeptide [cytosol] + H+ [cytosol]. GlcNAc-anhMurNAc tripeptide transport in via proton symport (periplasm), encoded by WP_086955400.1.
- N-Acetyl-D-glucosamine(anhydrous)N-Acetylmuramyl-tripeptide + H2O => L-alanine-D-glutamate-meso-2,6-diaminoheptanedioate + N-Acetyl-D-glucosamine(anhydrous)N-Acetylmuramic acid in the cytosol. N-Acetyl-D-glucosamine(anhydrous)N-Acetylmuramyl-tripeptide amidase, encoded by WP_086955908.1.
- N-Acetyl-D-glucosamine(anhydrous)N-Acetylmuramyl-tripeptide + H2O => N-Acetyl-D-glucosamine + 1,6-anhydrous-N-Acetylmuramyl-tripeptide in the cytosol. N-Acetyl-D-glucosamine(anhydrous)N-Acetylmuramyl-tripeptide beta -1,4-N-acetylglucosaminidase, encoded by WP_086953519.1.
- 1,6-anhydrous-N-Acetylmuramyl-tripeptide + H2O => L-alanine-D-glutamate-meso-2,6-diaminoheptanedioate + 1,6-anhydrous-N-Acetylmuramate in the cytosol. Anhydrous-N-Acetylmuramyl-tripeptide amidase, encoded by WP_086955908.1.
- N-Acetyl-D-glucosamine(anhydrous)N-Acetylmuramyl-tetrapeptide + H2O => L-alanine-D-glutamate-meso-2,6-diaminoheptanedioate-D-alanine + N-Acetyl-D-glucosamine(anhydrous)N-Acetylmuramic acid in the periplasm. N-Acetyl-D-glucosamine(anhydrous)N-Acetylmuramyl-tetrapeptide amidase (periplasm), encoded by WP_086955097.1 or WP_086955271.1.
- ATP [cytosol] + H2O [cytosol] + L-alanine-D-glutamate-meso-2,6-diaminoheptanedioate-D-alanine [periplasm] => L-alanine-D-glutamate-meso-2,6-diaminoheptanedioate-D-alanine [cytosol] + ADP [cytosol] + H+ [cytosol] + Phosphate [cytosol]. Tetrapeptide (LalaDgluMdapDala) transport via ABC system (periplasm), encoded by WP_086953275.1 and WP_086953276.1 and WP_086953277.1 and WP_086953278.1 and WP_086953279.1.
- L-alanine-D-glutamate-meso-2,6-diaminoheptanedioate-D-alanine + ATP + UDP-N-acetylmuramate => ADP + H+ + Phosphate + UDP-N-acetylmuramoyl-L-alanyl-D-gamma-glutamyl-meso-2,6-diaminopimelate-D-alanine in the cytosol. UDP-N-acetylmuramate:L-alanyl-gamma-D-glutamyl-meso-diaminopimelate-D-alanine ligase, encoded by WP_086955125.1.
- H2O + UDP-N-acetylmuramoyl-L-alanyl-D-gamma-glutamyl-meso-2,6-diaminopimelate-D-alanine => D-Alanine + UDP-N-acetylmuramoyl-L-alanyl-D-gamma-glutamyl-meso-2,6-diaminopimelate in the cytosol. UDP-N-acetylmuramoyl-L-alanyl-D-gamma-glutamyl-meso-2,6-diaminopimelate-D-alanine L,D-carboxypeptidase, no gene assigned.
- N-Acetyl-D-glucosamine(anhydrous)N-Acetylmuramyl-tetrapeptide [periplasm] + H+ [periplasm] => N-Acetyl-D-glucosamine(anhydrous)N-Acetylmuramyl-tetrapeptide [cytosol] + H+ [cytosol]. GlcNAc-anhMurNAc tetrapeptide transport in via proton symport (periplasm), encoded by WP_086955400.1.
- N-Acetyl-D-glucosamine(anhydrous)N-Acetylmuramyl-tetrapeptide + H2O => L-alanine-D-glutamate-meso-2,6-diaminoheptanedioate-D-alanine + N-Acetyl-D-glucosamine(anhydrous)N-Acetylmuramic acid in the cytosol. N-Acetyl-D-glucosamine(anhydrous)N-Acetylmuramyl-tetrapeptide amidase, encoded by WP_086955908.1.
- N-Acetyl-D-glucosamine(anhydrous)N-Acetylmuramyl-tetrapeptide + H2O => N-Acetyl-D-glucosamine + 1,6-anhydrous-N-Acetylmuramyl-tetrapeptide in the cytosol. N-Acetyl-D-glucosamine(anhydrous)N-Acetylmuramyl-tetrapeptide beta -1,4-N-acetylglucosaminidase, encoded by WP_086953519.1.
- 1,6-anhydrous-N-Acetylmuramyl-tetrapeptide + H2O => L-alanine-D-glutamate-meso-2,6-diaminoheptanedioate-D-alanine + 1,6-anhydrous-N-Acetylmuramate in the cytosol. Anhydrous-N-Acetylmuramyl-tetrapeptide amidase, encoded by WP_086955908.1.
- H2O + Two disacharide linked murein units, pentapeptide crosslinked tetrapeptide (A2pm->D-ala) (middle of chain) => Two linked disacharide pentapeptide and tetrapeptide murein units (uncrosslinked, middle of chain) in the periplasm. Murein D,D-endopeptidase (murein5px4p) (periplasm), encoded by WP_086955136.1.
- H2O + Three disacharide linked murein units (tetrapeptide crosslinked tetrapeptide (A2pm->D-ala) & tetrapeptide corsslinked tetrapeptide (A2pm->D-ala)) (middle of chain) => Three disacharide linked murein units (tetrapeptide crosslinked tetrapeptide (A2pm->D-ala), one uncrosslinked tetrapaptide) (middle of chain) in the periplasm. Murein D,D-endopeptidase (murein4px4px4p) (periplasm), encoded by WP_086955136.1.
- Three disacharide linked murein units (tetrapeptide crosslinked tetrapeptide (A2pm->D-ala), one uncrosslinked tetrapaptide) (middle of chain) => N-Acetyl-D-glucosamine(anhydrous)N-Acetylmuramyl-tetrapeptide + Two disacharide linked murein units, tetrapeptide corsslinked tetrapeptide (A2pm->D-ala) (middle of chain) in the periplasm. Murein lytic transglycosylase (murein4px4p4p) (periplasm), encoded by WP_086953056.1 or WP_086953562.1 or WP_086954244.1 or WP_086955274.1 or WP_086955805.1 or WP_086956061.1 or WP_086956432.1 or WP_086956474.1.
- H2O + Two disacharide linked murein units, tetrapeptide corsslinked tetrapeptide (A2pm->D-ala) (middle of chain) => Two linked disacharide tetrapeptide murein units (uncrosslinked, middle of chain) in the periplasm. Murein D,D-endopeptidase (murein4px4p) (periplasm), encoded by WP_086955136.1.
- Two linked disacharide tetrapeptide murein units (uncrosslinked, middle of chain) => 2 N-Acetyl-D-glucosamine(anhydrous)N-Acetylmuramyl-tetrapeptide in the periplasm. Murein lytic transglycosylase (murein4p4p) (periplasm), encoded by WP_086953056.1 or WP_086953562.1 or WP_086954244.1 or WP_086955274.1 or WP_086955805.1 or WP_086956061.1 or WP_086956432.1 or WP_086956474.1.
- H2O + Two disacharide linked murein units, pentapeptide corsslinked tripeptide (A2pm->A2pm) (middle of chain) => Two linked disacharide pentapeptide and tripeptide murein units (uncrosslinked, middle of chain) in the periplasm. Murein L,D-endopeptidase (murein5px3p) (periplasm), encoded by WP_086953028.1 or WP_086953293.1 or WP_086953473.1 or WP_086954905.1.
- Two linked disacharide tripeptide murein units (uncrosslinked, middle of chain) => 2 N-Acetyl-D-glucosamine(anhydrous)N-Acetylmuramyl-tripeptide in the periplasm. Murein lytic transglycosylase (murein3p3p) (periplasm), encoded by WP_086953056.1 or WP_086953562.1 or WP_086954244.1 or WP_086955274.1 or WP_086955805.1 or WP_086956061.1 or WP_086956432.1 or WP_086956474.1.

Genes: WP_086953275.1, WP_086953276.1, WP_086953277.1, WP_086953278.1, WP_086953307.1, WP_086953279.1, WP_086955908.1, WP_086955097.1, WP_086955271.1, WP_086953519.1, WP_086955400.1, WP_086953364.1, WP_086953928.1, WP_086955136.1, WP_086953028.1, WP_086953293.1, WP_086953473.1, WP_086954905.1, WP_086953056.1, WP_086953562.1, WP_086954244.1, WP_086955274.1, WP_086955805.1, WP_086956061.1, WP_086956432.1, WP_086956474.1, WP_086955125.1

Subsystem: Murein Recycling